Organism: Candidatus Kinetoplastidibacterium blastocrithidiae TCC012E. Proteins placed by automatic annotation (unreviewed entries).

Sub-pathway: pyridoxine 5'-phosphate from D-erythrose 4-phosphate
Step 3 of 5: phosphoserine transaminase (EC 2.6.1.52). Genes: serC (BCUE_0692, M1LBN5)
  4-(phosphooxy)-L-threonine + 2-oxoglutarate = (R)-3-hydroxy-2-oxo-4-phosphooxybutanoate + L-glutamate [RHEA:16573]
  O-phospho-L-serine + 2-oxoglutarate = 3-phosphooxypyruvate + L-glutamate [RHEA:14329]
Step 5 of 5: pyridoxine 5'-phosphate synthase (EC 2.6.99.2). Genes: pdxJ (BCUE_0408, M1LAX0)
  3-amino-2-oxopropyl phosphate + 1-deoxy-D-xylulose 5-phosphate = pyridoxine 5'-phosphate + phosphate + 2 H2O + H(+) [RHEA:15265]

Pathway: pyridoxine 5'-phosphate biosynthesis (cofactor biosynthesis) in Candidatus Kinetoplastidibacterium blastocrithidiae TCC012E.
